A KEGG organism pathway
Organism: Eubacterium eligens (Prokaryotes > Bacteria > Clostridia > Lachnospira)
Derived from the reference map by orthology, which does not show that the pathway is active here.

Genes:
  EUBELI_01848: Glycoside Hydrolase Family 2 candidate b-galactosidase [K01190; EC 3.2.1.23]

The pathway described above: Other glycan degradation - Eubacterium eligens
KEGG pathway eel00511
Class: Metabolism > Glycan biosynthesis and metabolism
